A KEGG organism pathway
Organism: Vreelandella venusta MA-ZP17-13 (Prokaryotes > Bacteria > other Gammaproteobacteria > Vreelandella)
Derived from the reference map by orthology, which does not show that the pathway is active here.

Reactions
- L-Selenocysteine => L-Alanine + Hydrogen selenide. L-Selenocysteine + Reduced acceptor <=> Hydrogen selenide + L-Alanine + Acceptor (R03599, EC 4.4.1.16). Catalysed by cysteine desulfurase / selenocysteine lyase: EI420_06980.
- Hydrogen selenide => Selenophosphoric acid. ATP + Hydrogen selenide + H2O <=> AMP + Selenophosphoric acid + Orthophosphate (R03595, EC 2.7.9.3). Catalysed by selenide, water dikinase: selD (EI420_17030).
- Selenate => Adenylyl selenate. ATP + Selenate <=> Diphosphate + Adenylyl selenate (R04929, EC 2.7.7.4). Catalysed by bifunctional enzyme CysN/CysC: cysN (EI420_13425); sulfate adenylyltransferase subunit 1: cysN (EI420_12510); sulfate adenylyltransferase subunit 2: cysD (EI420_12515), cysD (EI420_13430).
- L-Selenocystathionine => Selenohomocysteine. L-Selenocystathionine + H2O <=> Selenohomocysteine + Ammonia + Pyruvate (R04941, EC 4.4.1.13). Catalysed by cysteine-S-conjugate beta-lyase: EI420_01875.
- Selenohomocysteine => L-Selenomethionine. Selenohomocysteine + 5-Methyltetrahydropteroyltri-L-glutamate <=> L-Selenomethionine + Tetrahydropteroyltri-L-glutamate (R09365, EC 2.1.1.13, 2.1.1.14). Catalysed by 5-methyltetrahydrofolate--homocysteine methyltransferase: EI420_09610; 5-methyltetrahydropteroyltriglutamate--homocysteine methyltransferase: EI420_16685.
- L-Selenomethionine => Selenomethionyl-tRNA(Met). ATP + L-Selenomethionine + tRNA(Met) <=> AMP + Diphosphate + Selenomethionyl-tRNA(Met) (R04773, EC 6.1.1.10). Catalysed by methionyl-tRNA synthetase: EI420_10155.
- Selenite => Hydrogen selenide. Hydrogen selenide + 3 NADP+ + 3 H2O <=> Selenite + 3 NADPH + 5 H+ (R03596, EC 1.8.1.9). Catalysed by thioredoxin reductase (NADPH): trxB (EI420_17130).
- Methylselenic acid => Methaneselenol. 2 NADPH + 2 H+ + Methylselenic acid <=> 2 NADP+ + 2 H2O + Methaneselenol (R09372, EC 1.8.1.9). Catalysed by thioredoxin reductase (NADPH): trxB.

Name of this pathway: Selenocompound metabolism - Vreelandella venusta MA-ZP17-13
KEGG pathway hvn00450
Class: Metabolism > Metabolism of other amino acids
